Cell wall organisation > sporopollenin > biosynthesis > tetraketide alpha-pyrone reductase (TKPR)
Triticum turgidum, MapMan bin assignment (PLAZA 5.0)

Identifier: 21.8.1.6
Parent bin: Cell wall organisation > sporopollenin > biosynthesis

Genes assigned to this bin (6):
TRITD3Av1G011320, TRITD3Bv1G009370, TRITD5Av1G161880, TRITD5Bv1G153420, TRITD7Av1G095070, TRITD7Bv1G065310
